A KEGG organism pathway
Organism: Tannerella serpentiformis (Prokaryotes > Bacteria > Bacteroidota > Tannerella)
Projected from a reference pathway through KEGG orthologs, so not all of it need apply to this organism.
Only part of this genome's gene assignments is listed here.

Reactions:
  2-C-Methyl-D-erythritol 4-phosphate => 4-(Cytidine 5'-diphospho)-2-C-methyl-D-erythritol. 2-C-Methyl-D-erythritol 4-phosphate + CTP <=> 4-(Cytidine 5'-diphospho)-2-C-methyl-D-erythritol + Diphosphate (R05633, EC 2.7.7.60). Catalysed by 2-C-methyl-D-erythritol 4-phosphate cytidylyltransferase: BCB71_10375.
  4-(Cytidine 5'-diphospho)-2-C-methyl-D-erythritol => 2-Phospho-4-(cytidine 5'-diphospho)-2-C-methyl-D-erythritol. 4-(Cytidine 5'-diphospho)-2-C-methyl-D-erythritol + ATP <=> 2-Phospho-4-(cytidine 5'-diphospho)-2-C-methyl-D-erythritol + ADP (R05634, EC 2.7.1.148). Catalysed by 4-diphosphocytidyl-2-C-methyl-D-erythritol kinase: BCB71_04670.
  2-C-Methyl-D-erythritol 2,4-cyclodiphosphate => 1-Hydroxy-2-methyl-2-butenyl 4-diphosphate. 2-C-Methyl-D-erythritol 2,4-cyclodiphosphate + 2 Reduced ferredoxin <=> 1-Hydroxy-2-methyl-2-butenyl 4-diphosphate + H2O + 2 Oxidized ferredoxin (R08689, EC 1.17.7.1). Catalysed by (E)-4-hydroxy-3-methylbut-2-enyl-diphosphate synthase: ispG (BCB71_11560).
  2-C-Methyl-D-erythritol 2,4-cyclodiphosphate => 1-Hydroxy-2-methyl-2-butenyl 4-diphosphate. 1-Hydroxy-2-methyl-2-butenyl 4-diphosphate + H2O + Oxidized flavodoxin <=> 2-C-Methyl-D-erythritol 2,4-cyclodiphosphate + Reduced flavodoxin (R10859, EC 1.17.7.3). Catalysed by (E)-4-hydroxy-3-methylbut-2-enyl-diphosphate synthase: ispG.

Name of this pathway: Terpenoid backbone biosynthesis - Tannerella serpentiformis
KEGG pathway toh00900
Class: Metabolism > Metabolism of terpenoids and polyketides
